Organism: Marinobacter zhejiangensis. Proteins placed by automatic annotation (unreviewed entries).

Sub-pathway: sn-glycerol 3-phosphate from glycerol
Step 1 of 1: glycerol kinase (EC 2.7.1.30). Genes: glpK (SAMN04487963_1190, A0A1I4N7X3)
  glycerol + ATP = sn-glycerol 3-phosphate + ADP + H(+) [RHEA:21644]

Pathway: glycerol degradation via glycerol kinase pathway (polyol metabolism) in Marinobacter zhejiangensis.
